Gut microbiome atlas model msp_0548: Alanine, aspartate and glutamate metabolism
Organism: unclassified Lachnospiraceae (metagenomic species pangenome msp_0548)
19 reactions.
The model file names no subsystems; reactions are grouped by the subsystem or pathway that their identifiers have in BiGG, VMH, KEGG or MetaCyc, so a group may be only a fragment of its pathway.

1. 2-Oxoglutaramate amidohydrolase (rxn00200), EC 3.5.1.3
   H2O + 2-Oxoglutaramate -> NH3 + 2-Oxoglutarate  (cytosol)

2. L-Glutamate:NADP+ oxidoreductase (transaminating) (rxn00085), EC 1.4.1.13
   NADPH + 2-Oxoglutarate + L-Glutamine + H+ -> NADP + 2 L-Glutamate  (cytosol)

3. L-Glutamate:ammonia ligase (ADP-forming) (rxn00187), EC 6.3.1.2
   ATP + NH3 + L-Glutamate -> ADP + Phosphate + L-Glutamine + H+  (cytosol)

4. L-Glutamine amidohydrolase (rxn00189), EC 3.5.1.2, 3.5.1.38, 6.3.5.5
   H2O + L-Glutamine -> NH3 + L-Glutamate  (cytosol)

5. L-Alanine:2-oxoglutarate aminotransferase (rxn00191), EC 2.6.1.2
   2-Oxoglutarate + L-Alanine <-> Pyruvate + L-Glutamate  (cytosol)

6. L-Alanine:glyoxylate aminotransferase (rxn00272), EC 2.6.1.44
   L-Alanine + Glyoxalate <-> Pyruvate + Glycine  (cytosol)

7. L-Alanine:NAD+ oxidoreductase (deaminating) (rxn00278), EC 1.4.1.1
   NADH + NH3 + Pyruvate + H+ -> H2O + NAD + L-Alanine  (cytosol)

8. L-Glutamate 1-carboxy-lyase (rxn00194), EC 4.1.1.15, 4.1.1.19
   L-Glutamate + H+ -> CO2 + GABA  (cytosol)

9. 4-Aminobutanoate:2-oxoglutarate aminotransferase (rxn01204), EC 2.6.1.19
   2-Oxoglutarate + GABA <-> L-Glutamate + 4-Oxobutanoate  (cytosol)

10. L-Aspartate:2-oxoglutarate aminotransferase (rxn00260), EC 2.6.1.1
   2-Oxoglutarate + L-Aspartate <-> L-Glutamate + Oxaloacetate  (cytosol)

11. L-aspartate:L-glutamine amido-ligase (AMP-forming) (rxn00416), EC 6.3.5.4
   H2O + ATP + L-Aspartate + L-Glutamine -> PPi + AMP + L-Glutamate + L-Asparagine  (cytosol)

12. L-Asparagine amidohydrolase (rxn00342), EC 3.5.1.1, 3.5.1.38
   H2O + L-Asparagine -> NH3 + L-Aspartate  (cytosol)

13. L-Aspartic acid:oxygen oxidoreductase (deaminating) (rxn00262), EC 1.4.3.2, 1.4.3.16
   H2O + O2 + L-Aspartate -> NH3 + H2O2 + Oxaloacetate  (cytosol)

14. L-Aspartate racemase (rxn00348), EC 5.1.1.13
   L-Aspartate <-> D-Aspartate  (cytosol)

15. L-Citrulline:L-aspartate ligase (AMP-forming) (rxn01434), EC 6.3.4.5
   ATP + L-Aspartate + Citrulline <-> PPi + AMP + L-Argininosuccinate  (cytosol)

16. N-(L-Argininosuccinate) arginie-lyase (rxn00802), EC 4.3.2.1
   L-Argininosuccinate -> L-Arginine + Fumarate  (cytosol)

17. L-Glutamine:D-fructose-6-phosphate aminotransferase (hexose (rxn00555), EC 2.6.1.16
   L-Glutamine + D-fructose-6-phosphate -> L-Glutamate + D-Glucosamine phosphate  (cytosol)

18. L-Glutamate:NADP+ oxidoreductase (deaminating) (rxn00184), EC 1.4.1.3, 1.4.1.4
   NADPH + NH3 + 2-Oxoglutarate + H+ -> H2O + NADP + L-Glutamate  (cytosol)

19. 2-Oxosuccinamate amidohydrolase (rxn00254), EC 3.5.1.3
   H2O + 2-Oxosuccinamate -> NH3 + Oxaloacetate  (cytosol)